Pentose and glucuronate interconversions in Bacteroides gallinarum DSM 18171 JCM 13658
Subsystem of AGORA2 Bacteroides gallinarum DSM 18171 JCM 13658, a genome-scale metabolic model of Bacteroides gallinarum DSM 18171 JCM 13658, version 2.01. It holds 8 reactions and 8 genes.

- D-ribulose 5-phosphate(2-) <=> D-Arabinose 5-phosphate in the cytosol. arabinose-5-phosphate isomerase (EC 5.3.1.13), encoded by JCM13658_RS10560.
- L-arabinose <=> L-Ribulose in the cytosol. L-arabinose isomerase (EC 5.3.1.4), encoded by JCM13658_RS07220.
- D-glucuronate <=> D-Fructuronate in the cytosol. glucuronate isomerase (D-glucuronate) (EC 5.3.1.12), encoded by JCM13658_RS17935.
- D-Mannonate + NAD+ <=> D-Fructuronate + H+ + NADH in the cytosol. Mannonate oxidoreductase (EC 1.1.1.57), encoded by JCM13658_RS03740 or JCM13658_RS10585.
- D-Galacturonate <=> D-Tagaturonate in the cytosol. glucuronate isomerase (D-galacturonate) (EC 5.3.1.12), encoded by JCM13658_RS17935.
- D-Mannonate => 2-Dehydro-3-deoxy-D-gluconate + H2O in the cytosol. D-mannonate hydrolyase (EC 4.2.1.8), encoded by JCM13658_RS10580.
- 2-Dehydro-3-deoxy-D-gluconate + ATP => 2-Dehydro-3-deoxy-D-gluconate 6-phosphate + ADP + H+ in the cytosol. 2-dehydro-3-deoxygluconokinase (EC 2.7.1.178, 2.7.1.45), encoded by JCM13658_RS11755 or JCM13658_RS11620.
- aldehydo-D-xylose <=> D-xylulose in the cytosol. xylose isomerase (EC 5.3.1.5), no gene assigned.